Organism: Amycolatopsis vastitatis. Proteins placed by automatic annotation (unreviewed entries).

Sub-pathway: L-seryl-tRNA(Sec) from L-serine and tRNA(Sec)
Step 1 of 1: serine--tRNA ligase (EC 6.1.1.11). Genes: serS (CF165_01640, A0A229TIW4)
  tRNA(Sec) + L-serine + ATP = L-seryl-tRNA(Sec) + AMP + diphosphate + H(+) [RHEA:42580]
  tRNA(Ser) + L-serine + ATP = L-seryl-tRNA(Ser) + AMP + diphosphate + H(+) [RHEA:12292]

Sub-pathway: selenocysteinyl-tRNA(Sec) from L-seryl-tRNA(Sec) (bacterial route)
Step 1 of 1: L-seryl-tRNA(Sec) selenium transferase (EC 2.9.1.1). Genes: selA (CF165_07145, A0A229TFW8)
  L-seryl-tRNA(Sec) + selenophosphate + H(+) = L-selenocysteinyl-tRNA(Sec) + phosphate [RHEA:22728]

Pathway: selenocysteinyl-tRNA(Sec) biosynthesis (aminoacyl-trna biosynthesis) in Amycolatopsis vastitatis.
